Pyrimidine biosynthesis in Oceanithermus profundus DSM 14977

Genome GCF_000183745.1 (Deinococcota); 9 of 10 orthologous groups present.

- PyrB, Asparta (COG0540; Hte carbamoyltransferase, catalytic subunit): OCEPR_RS04860 (WP_041554620.1, 302 aa)
- AllB, Dihydroorotase (COG0044; EC 3.5.2.3): OCEPR_RS04855 (WP_013457593.1, 433 aa)
  (S)-dihydroorotate + H2O = N-carbamoyl-L-aspartate + H(+)
- PyrD, Dihydroorotate dehydrogenase (COG0167; EC 1.3.5.2): OCEPR_RS04845 (WP_013457591.1, 301 aa)
  (S)-dihydroorotate + a quinone = orotate + a quinol
- PyrE, Orotate phosphoribosyltransferase (COG0461; EC 2.4.2.10): OCEPR_RS07215 (WP_013458054.1, 183 aa)
  orotidine 5'-phosphate + diphosphate = orotate + 5-phospho-alpha-D-ribose 1-diphosphate
- PyrF, Orotidine-5'-phosphate decarboxylase (COG0284; EC 4.1.1.23): OCEPR_RS07220 (WP_013458055.1, 263 aa)
  orotidine 5'-phosphate + H(+) = UMP + CO2
- Adk, Adenylate kinase (COG0563; EC 2.7.4.3): OCEPR_RS08110 (WP_013458230.1, 189 aa)
  AMP + ATP = 2 ADP
- PyrH, Uridylate kinase (COG0528; EC 2.7.4.22): OCEPR_RS05505 (WP_013457721.1, 235 aa)
  UMP + ATP = UDP + ADP
- Ndk, Nucleoside diphosphate kinase (COG0105; EC 2.7.4.6): OCEPR_RS10670 (WP_013458736.1, 138 aa)
  (1) a ribonucleoside 5'-diphosphate + ATP = a ribonucleoside 5'-triphosphate + ADP. (2) a 2'-deoxyribonucleoside 5'-diphosphate + ATP = a 2'-deoxyribonucleoside 5'-triphosphate + ADP
- PyrG, CTP synthase (UTP-ammonia lyase) (COG0504; EC 6.3.4.2): OCEPR_RS04770 (WP_013457576.1, 554 aa)
  UTP + L-glutamine + ATP + H2O = CTP + L-glutamate + ADP + phosphate + 2 H(+)
Not found in this genome: PyrC (COG0418)
